Pathway: Ribosome - Glycine max (soybean)
KEGG pathway gmx03010
Organism: Glycine max (soybean) (Eukaryotes > Plants > Eudicots > Pea family)
Derived from the reference map by orthology, which does not show that the pathway is active here.
Class: Genetic Information Processing > Translation

[Genes]
  112998968: 18S ribosomal RNA [K01979]
  112998970: 18S ribosomal RNA [K01979]
  112998987: 18S ribosomal RNA [K01979]
  112998990: 18S ribosomal RNA [K01979]
  112998999: 18S ribosomal RNA [K01979]
  112999040: 18S ribosomal RNA [K01979]
  112999041: 18S ribosomal RNA [K01979]
  112999047: 18S ribosomal RNA [K01979]
  112999051: 18S ribosomal RNA [K01979]
  112999052: 18S ribosomal RNA [K01979]
  112999058: 18S ribosomal RNA [K01979]
  112999079: 18S ribosomal RNA [K01979]
  121174417: 18S ribosomal RNA [K01979]
  121174421: 18S ribosomal RNA [K01979]
  121174424: 18S ribosomal RNA [K01979]
  121174454: 18S ribosomal RNA [K01979]
  rrn16 (3989374): 16S ribosomal RNA [K01979, K26195]
  rrn5 (15308615): 5S ribosomal RNA [K01981, K28346]
  rrn5 (3989350): 5S ribosomal RNA [K01981, K28351]
  rrn5 (3989369): 5S ribosomal RNA [K01981, K28351]
  112999102: 28S ribosomal RNA [K01982]
  112999123: 28S ribosomal RNA [K01982]
  112999124: 28S ribosomal RNA [K01982]
  112999135: 28S ribosomal RNA [K01982]
  112999150: 28S ribosomal RNA [K01982]
  112999167: 28S ribosomal RNA [K01982]
  112999177: 28S ribosomal RNA [K01982]
  112999178: 28S ribosomal RNA [K01982]
  112999179: 28S ribosomal RNA [K01982]
  112999195: 28S ribosomal RNA [K01982]
  112999196: 28S ribosomal RNA [K01982]
  112999205: 28S ribosomal RNA [K01982]
  112999206: 28S ribosomal RNA [K01982]
  121174461: 28S ribosomal RNA [K01982]
  rrn23 (3989371): 23S ribosomal RNA [K01982, K26196]
  rrn4.5 (3989349): 4.5S ribosomal RNA [K01984]
  rrn4.5 (3989370): 4.5S ribosomal RNA [K01984]
  112998802: 5.8S ribosomal RNA [K01986]
  112998812: 5.8S ribosomal RNA [K01986]
  112998823: 5.8S ribosomal RNA [K01986]
  112998843: 5.8S ribosomal RNA [K01986]
  112998978: 5.8S ribosomal RNA [K01986]
  121173396: 5.8S ribosomal RNA [K01986]
  121174466: 5.8S ribosomal RNA [K01986]
  121174470: 5.8S ribosomal RNA [K01986]
  100808549: 50S ribosomal protein L1, chloroplastic [K02863]
  100819124: 50S ribosomal protein L1, chloroplastic [K02863]
  100791748: 50S ribosomal protein L10, chloroplastic [K02864]
  100795166: LOW QUALITY PROTEIN: 50S ribosomal protein L10, chloroplastic-like [K02864]
  100305550: uncharacterized protein LOC100305550 [K02865]
  100499715: uncharacterized protein LOC100499715 [K02865]
  100499730: uncharacterized protein LOC100499730 [K02865]
  100527698: 60S ribosomal protein L10a [K02865]
  100527763: uncharacterized protein LOC100527763 [K02865]
  100808580: 60S ribosomal protein L10a [K02865]
  100305619: uncharacterized protein LOC100305619 [K02866]
  100499685: uncharacterized protein LOC100499685 [K02866]
  100777196: 60S ribosomal protein L10 [K02866]
  100779884: 60S ribosomal protein L10 [K02866]
  100815571: 60S ribosomal protein L10 [K02866]
  100306424: uncharacterized protein LOC100306424 [K02867]
  100795096: 50S ribosomal protein L11 [K02867]
  100810898: 50S ribosomal protein L11 [K02867]
  100305912: uncharacterized protein LOC100305912 [K02868]
  100499863: uncharacterized protein LOC100499863 [K02868]
  100778713: uncharacterized protein LOC100778713 [K02868]
  100791687: 60S ribosomal protein L11 [K02868]
  100810082: 60S ribosomal protein L11 [K02868]
  100812386: 60S ribosomal protein L11 isoform X1 [K02868]
  100818410: 60S ribosomal protein L11 [K02868]
  100819731: 60S ribosomal protein L11 [K02868]
  100527860: 60S ribosomal protein L12 [K02870]
  100789561: 60S ribosomal protein L12 [K02870]
  100792317: 60S ribosomal protein L12 [K02870]
  100811654: ribosomal protein L11 family protein [K02870]
  102666726: uncharacterized protein LOC102666726 [K02870]
  100305981: 50S ribosomal protein L13 [K02871]
  100499790: uncharacterized protein LOC100499790 [K02871]
  100799712: uncharacterized protein LOC100799712 [K02871]
  100806854: 50S ribosomal protein L13 [K02871]
  100814173: 39S ribosomal protein L13, mitochondrial [K02871]
  100499978: uncharacterized protein LOC100499978 [K02872]
  100527190: uncharacterized protein LOC100527190 [K02872]
  100784830: 60S ribosomal protein L13a-4 [K02872]
  100808497: 60S ribosomal protein L13a-4 [K02872]
  100813340: 60S ribosomal protein L13a [K02872]
  100305489: 60S ribosomal protein L13-1 [K02873]
  100499935: 60S ribosomal protein L13 [K02873]
  100782333: 60S ribosomal protein L13-1-like [K02873]
  100805957: 60S ribosomal protein L13-1 [K02873]
  100527495: uncharacterized protein LOC100527495 [K02874]
  100818301: 50S ribosomal protein HLP, mitochondrial [K02874]
  rpl14 (3989333): ribosomal protein L14 [K02874]
  100306120: uncharacterized protein LOC100306120 [K02875]
  100499889: uncharacterized protein LOC100499889 [K02875]
  100808592: probable 60S ribosomal protein L14 [K02875]
  100817659: probable 60S ribosomal protein L14 [K02875]
  100306183: 50S ribosomal protein L15, chloroplastic [K02876]
  100792247: 50S ribosomal protein L15 [K02876]
  100809931: 50S ribosomal protein L15 [K02876]
  100305473: uncharacterized protein LOC100305473 [K02877]
  100306052: putative 60S ribosomal protein L15 [K02877]
  100798324: 60S ribosomal protein L15-1 [K02877]
  100810310: 60S ribosomal protein L15-1 [K02877]
  rpl16 (15308620): ribosomal protein L16 [K02878]
  rpl16 (3989334): ribosomal protein L16 [K02878]
  100305861: putative 50S ribosomal protein L17 [K02879]
  100500099: uncharacterized protein LOC100500099 [K02879]
  100779016: 50S ribosomal protein L17, chloroplastic [K02879]
  100785280: 50S ribosomal protein L17 [K02879]
  100305777: 60S ribosomal protein L17 [K02880]
  100306009: 60S ribosomal protein L17 [K02880]
  100499784: 60S ribosomal protein L17-2 [K02880]
  100800781: 60S ribosomal protein L17 [K02880]
  100816536: 60S ribosomal protein L17-2 [K02880]
  100306308: 50S ribosomal protein L18, chloroplastic [K02881]
  100778569: 50S ribosomal protein L18, chloroplastic [K02881]
  100802391: uncharacterized protein LOC100802391 [K02881]
  100803727: 50S ribosomal protein L18 [K02881]
  100813710: LOW QUALITY PROTEIN: uncharacterized protein LOC100813710 [K02881]
  100820550: putative L18p/L5e ribosomal protein [K02881]
  100305604: ribosomal protein L18aB-like protein [K02882]
  100306174: uncharacterized protein LOC100306174 [K02882]
  100306365: uncharacterized protein LOC100306365 [K02882]
  100500108: 60S ribosomal protein L18a [K02882]
  100527007: 60S ribosomal protein L18a [K02882]
  100306301: 60S ribosomal protein L18 [K02883]
  100499789: uncharacterized protein LOC100499789 [K02883]
  100500164: uncharacterized protein LOC100500164 [K02883]
  100527681: ribosomal protein L18 [K02883]
  100791657: 60S ribosomal protein L18 [K02883]
  100813255: 60S ribosomal protein L18-2 [K02883]
  100305649: uncharacterized protein LOC100305649 [K02884]
  100500328: uncharacterized protein LOC100500328 [K02884]
  100778384: 50S ribosomal protein L19-1, chloroplastic [K02884]
  100817304: 50S ribosomal protein L19-1, chloroplastic [K02884]
  100499875: uncharacterized protein LOC100499875 [K02885]
  100499883: uncharacterized protein LOC100499883 [K02885]
  100499920: uncharacterized protein LOC100499920 [K02885]
  100500446: 60S ribosomal protein L19 [K02885]
  100527275: uncharacterized protein LOC100527275 [K02885]
  100527501: uncharacterized protein LOC100527501 [K02885]
  100816734: 60S ribosomal protein L19-3 [K02885]
  100818880: 60S ribosomal protein L19 [K02885]
  rpl2 (3989255): ribosomal protein L2 [K02886]
  rpl2 (3989337): ribosomal protein L2 [K02886]
  100527387: ribosomal protein L20 [K02887]
  rpl20 (3989321): ribosomal protein L20 [K02887]
  100527321: uncharacterized protein LOC100527321 [K02888]
  100780480: 50S ribosomal protein L21, mitochondrial [K02888]
  100781947: 50S ribosomal protein L21, mitochondrial isoform X1 [K02888]
  100795152: putative 50S ribosomal protein L21, chloroplastic [K02888]
  100305629: putative 60S ribosomal protein L21 [K02889]
  100500046: uncharacterized protein LOC100500046 [K02889]
  100499659: uncharacterized protein LOC100499659 [K02890]
  100789663: 50S ribosomal protein L22, chloroplastic [K02890]
  100793854: 50S ribosomal protein L22, chloroplastic [K02890]
  547945: 50S ribosomal protein L22, chloroplastic [K02890]
  100305544: uncharacterized protein LOC100305544 [K02891]
  100305556: uncharacterized protein LOC100305556 [K02891]
  100499714: uncharacterized protein LOC100499714 [K02891]
  100499952: 60S ribosomal protein L22-2 [K02891]
  100500073: 60S ribosomal L22 family protein [K02891]
  100790071: 60S ribosomal protein L22-2 [K02891]
  100786080: 50S ribosomal protein L23 [K02892]
  100799927: 50S ribosomal protein L23 [K02892]
  100800404: uncharacterized protein LOC100800404 [K02892]
  rpl23 (3989254): ribosomal protein L23 [K02892]
  rpl23 (3989338): ribosomal protein L23 [K02892]
  100500043: uncharacterized protein LOC100500043 [K02893]
  100527754: uncharacterized protein LOC100527754 [K02893]
  100777933: 60S ribosomal protein L23a [K02893]
  100778548: uncharacterized protein LOC100778548 [K02893]
  100779362: 60S ribosomal protein L23A [K02893]
  100785534: 60S ribosomal protein L23A isoform X1 [K02893]
  100306699: uncharacterized protein LOC100306699 [K02894]
  100786299: 60S ribosomal protein L23 [K02894]
  100794110: 60S ribosomal protein L23 [K02894]
  100811636: 60S ribosomal protein L23 [K02894]
  100305917: KOW RNA-binding domain-containing protein [K02895]
  100306643: uncharacterized protein LOC100306643 [K02895]
  100499816: uncharacterized protein LOC100499816 [K02895]
  100500009: putative 50S ribosomal protein L24 [K02895]
  100783466: LOW QUALITY PROTEIN: 50S ribosomal protein L24-like [K02895]
  100789294: 50S ribosomal protein L24 isoform X2 [K02895]
  100306000: putative ribosome biogenesis protein RLP24 [K02896]
  100499720: uncharacterized protein LOC100499720 [K02896]
  100499884: 60S ribosomal protein L24 [K02896]
  100499979: uncharacterized protein LOC100499979 [K02896]
  100778077: probable ribosome biogenesis protein RLP24 [K02896]
  100791767: 60S ribosomal protein L24-like [K02896]
  100793564: probable ribosome biogenesis protein RLP24 [K02896]
  100799024: probable ribosome biogenesis protein RLP24 [K02896]
  100779285: 50S ribosomal protein L25 isoform X1 [K02897]
  100791230: 50S ribosomal protein L25 [K02897]
  100802599: 50S ribosomal protein L25 isoform X2 [K02897]
  100809143: 50S ribosomal protein L25 isoform X1 [K02897]
  100775705: 60S ribosomal protein L26-1 [K02898]
  100779956: 60S ribosomal protein L26-1 [K02898]
  100788996: putative 60S ribosomal protein L26 [K02898]
  100818263: 60S ribosomal protein L26-1 [K02898]
  100819391: 60S ribosomal protein L26-1 [K02898]
  100782419: uncharacterized protein LOC100782419 [K02899]
  100801145: 50S ribosomal protein L27, chloroplastic [K02899]
  100815200: 50S ribosomal protein L27, chloroplastic isoform X2 [K02899]
  100817864: 50S ribosomal protein L27 [K02899]
  100305936: 60S ribosomal protein L27a [K02900]
  100527293: putative 60S ribosomal protein L27a [K02900]
  100527895: 60S ribosomal protein L27a [K02900]
  100798197: 60S ribosomal protein L27a [K02900]
  100802235: 60S ribosomal protein L27a-3 [K02900]
  100817971: 60S ribosomal protein L27a [K02900]
  100527246: putative ribosomal L27e protein family [K02901]
  100793982: 60S ribosomal protein L27 [K02901]
  100799485: RNA-binding KOW domain-containing protein [K02901]
  100817943: 60S ribosomal protein L27 [K02901]
  100791613: uncharacterized protein LOC100791613 [K02902]
  100804320: uncharacterized protein LOC100804320 [K02902]
  102663308: uncharacterized protein LOC102663308 [K02902]
  100306153: uncharacterized protein LOC100306153 [K02903]
  100499921: uncharacterized protein LOC100499921 [K02903]
  100499963: 60S ribosomal protein L28-2 [K02903]
  100500189: uncharacterized protein LOC100500189 [K02903]
  100305741: uncharacterized protein LOC100305741 [K02904]
  100527233: putative 50S ribosomal protein L29, chloroplastic [K02904]
  100499874: 60S ribosomal protein L29-1 [K02905]
  100777189: 60S ribosomal protein L29-1 [K02905]
  100803210: 60S ribosomal protein L29-1 [K02905]
  100810108: 60S ribosomal protein L29-1 [K02905]
  100775496: 50S ribosomal protein L3-2, mitochondrial [K02906]
  100794289: 50S ribosomal protein L3-2, mitochondrial [K02906]
  100802392: 50S ribosomal protein L3, chloroplastic [K02906]
  100809897: 50S ribosomal protein L3, chloroplastic-like [K02906]
  100306695: uncharacterized protein LOC100306695 [K02907]
  100819606: 50S ribosomal protein L30 [K02907]
  100499680: uncharacterized protein LOC100499680 [K02908]
  100776662: uncharacterized protein LOC100776662 [K02908]
  100793713: 60S ribosomal protein L30 [K02908]
  100806260: 60S ribosomal protein L30 [K02908]
  100499959: uncharacterized protein LOC100499959 [K02909]
  100782305: uncharacterized protein LOC100782305 [K02909]
  100305583: uncharacterized protein LOC100305583 [K02910]
  100306335: uncharacterized protein LOC100306335 [K02910]
  100499742: uncharacterized protein LOC100499742 [K02910]
  100787918: 60S ribosomal protein L31 [K02910]
  100810835: 60S ribosomal protein L31 [K02910]
  100779998: ribosomal protein L32-like [K02911]
  100786155: uncharacterized protein LOC100786155 isoform X2 [K02911]
  100786542: uncharacterized protein LOC100786542 [K02911]
  100806318: uncharacterized protein LOC100806318 [K02911]
  rpl32 (3989364): ribosomal protein L32 [K02911]
  100306401: uncharacterized protein LOC100306401 [K02912]
  100499846: uncharacterized protein LOC100499846 [K02912]
  100499946: 60S ribosomal protein L32-1 [K02912]
  100527779: uncharacterized protein LOC100527779 [K02912]
  100787561: 60S ribosomal protein L32-1 [K02912]
  100802667: uncharacterized protein LOC100802667 [K02912]
  100803186: 60S ribosomal protein L32-1 [K02912]
  100778721: 50S ribosomal protein L33 [K02913]
  100811038: 50S ribosomal protein L33 [K02913]
  rpl33 (3989319): ribosomal protein L33 [K02913]
  100305667: uncharacterized protein LOC100305667 [K02914]
  100500433: 50S ribosomal protein L34 [K02914]
  100526907: 50S ribosomal protein L34 [K02914]
  100809386: uncharacterized protein LOC100809386 [K02914]
  100305798: uncharacterized protein LOC100305798 [K02915]
  100306077: 60S ribosomal protein L34 [K02915]
  100499882: uncharacterized protein LOC100499882 [K02915]
  100499931: uncharacterized protein LOC100499931 [K02915]
  100779148: 60S ribosomal protein L34 [K02915]
  100785061: 60S ribosomal protein L34 [K02915]
  100305559: 50S ribosomal protein L35 [K02916]
  100306481: uncharacterized protein LOC100306481 [K02916]
  100305958: uncharacterized protein LOC100305958 [K02917]
  100305997: uncharacterized protein LOC100305997 [K02917]
  100499746: uncharacterized protein LOC100499746 [K02917]
  100800463: uncharacterized protein LOC100800463 [K02917]
  100305671: uncharacterized protein LOC100305671 [K02918]
  100306624: uncharacterized protein LOC100306624 [K02918]
  100778013: 60S ribosomal protein L35 [K02918]
  100789845: 60S ribosomal protein L35 [K02918]
  100798230: 60S ribosomal protein L35 [K02918]
  100801539: 60S ribosomal protein L35 [K02918]
  100306418: ribosomal protein L36 [K02919]
  100306633: uncharacterized protein LOC100306633 [K02919]
  rpl36 (3989331): ribosomal protein L36 [K02919]
  100526979: 60S ribosomal protein L36-3 [K02920]
  100785591: 60S ribosomal protein L36-3 [K02920]
  100795507: 60S ribosomal protein L36-3 [K02920]
  100796037: 60S ribosomal protein L36-3 [K02920]
  100305661: 60S ribosomal protein L37a [K02921]
  100499850: uncharacterized protein LOC100499850 [K02921]
  100784543: 60S ribosomal protein L37a [K02921]
  100785915: 60S ribosomal protein L37a [K02921]
  100796438: 60S ribosomal protein L37a isoform X1 [K02921]
  100798254: 60S ribosomal protein L37a [K02921]
  100306503: 60S ribosomal protein L37 [K02922]
  100527725: 60S ribosomal protein L37-3 [K02922]
  100809899: 60S ribosomal protein L37-3 [K02922]
  RPL37 (547747): ribosomal protein L37 [K02922]
  100305707: 60S ribosomal protein L38 [K02923]
  100500171: 60S ribosomal protein L38 [K02923]
  100787764: 60S ribosomal protein L38 [K02923]
  100795924: 60S ribosomal protein L38 [K02923]
  100805669: 60S ribosomal protein L38 [K02923]
  100806030: 60S ribosomal protein L38 [K02923]
  100306305: 60S ribosomal protein L39 [K02924]
  100779071: 60S ribosomal protein L39 [K02924]
  100801450: 60S ribosomal protein L39 [K02924]
  100807176: 60S ribosomal protein L39 [K02924]
  100818289: 60S ribosomal protein L39 [K02924]
  100782902: 60S ribosomal protein L3 [K02925]
  100792174: uncharacterized protein LOC100792174 [K02925]
  100819132: 60S ribosomal protein L3 [K02925]
  100784680: 50S ribosomal protein L4 [K02926]
  100790380: 50S ribosomal protein L4, chloroplastic [K02926]
  100803701: 50S ribosomal protein L4, chloroplastic [K02926]
  100804238: uncharacterized protein LOC100804238 [K02926]
  100306626: uncharacterized protein LOC100306626 [K02927]
  100792206: ubiquitin-60S ribosomal protein L40 [K02927]
  100794617: ubiquitin-60S ribosomal protein L40 [K02927]
  100800784: ubiquitin-60S ribosomal protein L40 [K02927]
  100305488: putative 60S ribosomal protein L36a [K02929]
  100789419: 60S ribosomal protein L44 [K02929]
  100789948: 60S ribosomal protein L44 [K02929]
  100795041: 60S ribosomal protein L44 [K02929]
  100779764: 60S ribosomal protein L4 [K02930]
  100786828: 60S ribosomal protein L4 [K02930]
  100796712: 60S ribosomal protein L4 [K02930]
  100819636: 60S ribosomal protein L4 isoform X2 [K02930]
  100800193: 50S ribosomal protein L5, chloroplastic [K02931]
  100818896: 50S ribosomal protein L5, chloroplastic-like [K02931]
  100785668: 60S ribosomal protein L5 [K02932]
  100786189: 60S ribosomal protein L5 [K02932]
  100805868: 60S ribosomal protein L5 [K02932]
  100817746: 60S ribosomal protein L5 [K02932]
  100818819: 60S ribosomal protein L5 [K02932]
  100527168: 60S ribosomal protein L6 [K02933]
  100779839: 50S ribosomal protein L6, chloroplastic [K02933]
  100780944: 60S ribosomal protein L6, mitochondrial [K02933]
  100801236: 50S ribosomal protein L6, chloroplastic [K02933]
  100811303: 60S ribosomal protein L6, mitochondrial-like [K02933]
  100499766: uncharacterized protein LOC100499766 [K02934]
  100500022: uncharacterized protein LOC100500022 [K02934]
  100784101: 60S ribosomal protein L6 [K02934]
  100785356: 60S ribosomal protein L6-1 [K02934]
  100809343: ribosomal protein L6 family protein [K02934]
  100811720: 60S ribosomal protein L6 [K02934]
  100306392: 50S ribosomal protein L7/L12-like [K02935]
  100775592: 50S ribosomal protein L7/L12 [K02935]
  100779891: 50S ribosomal protein L12, chloroplastic [K02935]
  100783589: 50S ribosomal protein L7/L12 [K02935]
  100784123: 50S ribosomal protein L7/L12 [K02935]
  100790626: 50S ribosomal protein L7/L12 [K02935]
  100794355: uncharacterized protein LOC100794355 [K02935]
  100800454: 50S ribosomal protein L12, chloroplastic [K02935]
  100805664: 50S ribosomal protein L7/L12 [K02935]
  100816926: 50S ribosomal protein L7/L12 [K02935]
  100819312: 50S ribosomal protein L7/L12 [K02935]
  100775472: 60S ribosomal protein L7a-2 isoform X2 [K02936]
  100792324: 60S ribosomal protein L7a-2 [K02936]
  100797399: uncharacterized protein LOC100797399 [K02936]
  100819609: 60S ribosomal protein L7a-1 [K02936]
  102665871: uncharacterized protein LOC102665871 [K02936]
  100305682: ribosomal protein L30/L7 family protein [K02937]
  100306107: 60S ribosomal protein L7 [K02937]
  100306213: 60S ribosomal protein L7-4 [K02937]
  100500005: ribosomal L30 N-terminal domain-containing protein [K02937]
  100500011: 60S ribosomal protein L7-4 [K02937]
  100813342: 60S ribosomal protein L7-4-like [K02937]
  100527838: 60S ribosomal protein L8-1 [K02938]
  100798311: 60S ribosomal protein L8-3 [K02938]
  100802137: 60S ribosomal protein L8-3 [K02938]
  RPL2 (547677): ribosomal protein L2 [K02938]
  100500279: uncharacterized protein LOC100500279 [K02939]
  100500390: 50S ribosomal protein L9, chloroplastic [K02939]
  100778112: 50S ribosomal protein L9 [K02939]
  100789248: 50S ribosomal protein L9 [K02939]
  100796596: 50S ribosomal protein L9 [K02939]
  100306058: 60S ribosomal protein L9 [K02940]
  100500079: uncharacterized protein LOC100500079 [K02940]
  100810086: uncharacterized protein LOC100810086 [K02940]
  100810611: 60S ribosomal protein L9 [K02940]
  100777482: uncharacterized protein LOC100777482 [K02941]
  100791968: 60S acidic ribosomal protein P0 [K02941]
  547816: 60S acidic ribosomal protein P0 [K02941]
  100305677: uncharacterized protein LOC100305677 [K02942]
  100527385: uncharacterized protein LOC100527385 [K02942]
  100785976: 60S acidic ribosomal protein P1 [K02942]
  100791962: 60S acidic ribosomal protein P1-3 [K02942]
  100801741: 60S acidic ribosomal protein P1 [K02942]
  100804776: 60S acidic ribosomal protein P3 [K02942]
  100306264: uncharacterized protein LOC100306264 [K02943]
  100499761: uncharacterized protein LOC100499761 [K02943]
  100500331: uncharacterized protein LOC100500331 [K02943]
  100787024: 60S acidic ribosomal protein P2-2 [K02943]
  100791682: 60S acidic ribosomal protein P2B [K02943]
  100817491: 60S acidic ribosomal protein P2-4 [K02943]
  100780996: protein PIGMENT DEFECTIVE 338, chloroplastic [K02945]
  100806905: 30S ribosomal protein S1 [K02945]
  100810511: 30S ribosomal protein S1 [K02945]
  100811564: protein PIGMENT DEFECTIVE 338, chloroplastic isoform X1 [K02945]
  100812847: uncharacterized protein LOC100812847 [K02945]
  100820145: protein PIGMENT DEFECTIVE 338, chloroplastic [K02945]
  100306286: putative 30S ribosomal protein S10, chloroplastic [K02946]
  100526953: uncharacterized protein LOC100526953 [K02946]
  rps10 (15308532): ribosomal protein S10 [K02946]
  100499910: plectin/S10 domain-containing protein [K02947]
  100500445: plectin/S10 domain-containing protein [K02947]
  100803556: transcription factor MYB72 [K02947]
  rps11 (3989330): ribosomal protein S11 [K02948]
  100500094: uncharacterized protein LOC100500094 [K02949]
  100500186: 40S ribosomal protein S11 [K02949]
  100784140: 40S ribosomal protein S11 [K02949]
  102666731: 40S ribosomal protein S11-like [K02949]
  RPS11 (547984): 40S ribosomal protein S11 [K02949]
  100776305: 30S ribosomal protein S12, chloroplastic [K02950]
  rps12 (15308530): ribosomal protein S12 [K02950]
  rps12 (3989256): ribosomal protein S12 [K02950]
  rps12 (3989257): ribosomal protein S12 [K02950]
  100305687: uncharacterized protein LOC100305687 [K02951]
  100499723: uncharacterized protein LOC100499723 [K02951]
  100500093: uncharacterized protein LOC100500093 [K02951]
  100786733: 40S ribosomal protein S12 isoform X2 [K02951]
  100800815: uncharacterized protein LOC100800815 [K02951]
  100499902: 30S ribosomal protein S13, chloroplastic [K02952]
  100500355: 30S ribosomal protein S13 [K02952]
  RSP13 (100527465): small ribosomal subunit protein S13, mitochondrial [K02952]
  100775368: 40S ribosomal protein S13-like [K02953]
  100781750: 40S ribosomal protein S13 [K02953]
  100782821: 40S ribosomal protein S13 [K02953]
  100790163: 40S ribosomal protein S13 [K02953]
  102662557: 40S ribosomal protein S13-like [K02953]
  RPS13 (547745): 40S ribosomal protein S13 [K02953]
  rps14 (15308527): ribosomal protein subunit S14 [K02954]
  rps14 (3989268): ribosomal protein S14 [K02954]
  100306566: uncharacterized protein LOC100306566 [K02955]
  100499665: uncharacterized protein LOC100499665 [K02955]
  100780604: 40S ribosomal protein S14 [K02955]
  100785807: 40S ribosomal protein S14 [K02955]
  100786325: 40S ribosomal protein S14 [K02955]
  100787077: 40S ribosomal protein S14 isoform X2 [K02955]
  rps15 (3989354): ribosomal protein S15 [K02956]
  100305645: uncharacterized protein LOC100305645 [K02957]
  100306361: uncharacterized protein LOC100306361 [K02957]
  100527843: ribosomal protein S15a [K02957]
  100792186: 40S ribosomal protein S15a-5 [K02957]
  100798674: 40S ribosomal protein S15a-1 [K02957]
  100799973: 40S ribosomal protein S15a-1 [K02957]
  100806820: 40S ribosomal protein S15a-1 [K02957]
  100814599: 40S ribosomal protein S15a-1 [K02957]
  100499657: 40S ribosomal protein S15 [K02958]
  100499781: uncharacterized protein LOC100499781 [K02958]
  100777379: 40S ribosomal protein S15-4 [K02958]
  100801408: 40S ribosomal protein S15-4 [K02958]
  100305630: uncharacterized protein LOC100305630 [K02959]
  100499851: uncharacterized protein LOC100499851 [K02959]
  100527012: 30S ribosomal protein S16 [K02959]
  100788481: 30S ribosomal protein S16-like [K02959]
  rps16 (3989305): ribosomal protein S16 [K02959]
  100527911: 40S ribosomal protein S16 [K02960]
  100779794: 40S ribosomal protein S16 [K02960]
  100812117: 40S ribosomal protein S16 [K02960]
  100816874: 40S ribosomal protein S16 [K02960]
  100305504: uncharacterized protein LOC100305504 [K02961]
  100500188: uncharacterized protein LOC100500188 [K02961]
  100782488: 30S ribosomal protein S17, chloroplastic [K02961]
  100789205: 30S ribosomal protein S17, chloroplastic [K02961]
  100794499: 30S ribosomal protein S17-like [K02961]
  100500063: 40S ribosomal protein S17-4 [K02962]
  100527036: 40S ribosomal protein S17 [K02962]
  100785402: 40S ribosomal protein S17 [K02962]
  100819067: 40S ribosomal protein S17 [K02962]
  rps18 (3989320): ribosomal protein S18 [K02963]
  100306474: 40S ribosomal protein S18 [K02964]
  100306646: uncharacterized protein LOC100306646 [K02964]
  100499922: 40S ribosomal protein S18 [K02964]
  100500087: uncharacterized protein LOC100500087 [K02964]
  100791227: 40S ribosomal protein S18 [K02964]
  100305608: putative ribosomal protein S19 [K02965]
  100782150: ribosomal protein S19, mitochondrial [K02965]
  rps19 (3989336): ribosomal protein S19 [K02965]
  100305587: uncharacterized protein LOC100305587 [K02966]
  100499800: 40S ribosomal protein S19 [K02966]
  100527647: uncharacterized protein LOC100527647 [K02966]
  100805469: 40S ribosomal protein S19-1 [K02966]
  rps2 (3989294): ribosomal protein S2 [K02967]
  100499656: 30S ribosomal protein S20, chloroplastic [K02968]
  100786192: 30S ribosomal protein S20, chloroplastic-like [K02968]
  100306473: 40S ribosomal protein S20 [K02969]
  100499912: uncharacterized protein LOC100499912 [K02969]
  100500017: 40S ribosomal protein S20-2 [K02969]
  100500179: uncharacterized protein LOC100500179 [K02969]
  100803623: uncharacterized protein LOC100803623 [K02969]
  100813093: 40S ribosomal protein S20-2 [K02969]
  100817306: 40S ribosomal protein S20-2 [K02969]
  100819036: 40S ribosomal protein S20-2 [K02969]
  100306156: ribosomal protein S21 family protein [K02970]
  100500533: uncharacterized protein LOC100500533 [K02970]
  100499937: 40S ribosomal protein S21 [K02971]
  100780867: 40S ribosomal protein S21 [K02971]
  100817753: 40S ribosomal protein S21 [K02971]
  100306064: 40S ribosomal protein S23 [K02973]
  100500013: 40S ribosomal protein S23 [K02973]
  100776345: uncharacterized protein LOC100776345 [K02973]
  100787234: 40S ribosomal protein S23 [K02973]
  100796694: 40S ribosomal protein S23 [K02973]
  106798212: 40S ribosomal protein S23-like [K02973]
  100305568: uncharacterized protein LOC100305568 [K02974]
  100499673: uncharacterized protein LOC100499673 [K02974]
  100499852: uncharacterized protein LOC100499852 [K02974]
  100802918: uncharacterized protein LOC100802918 [K02974]
  106796631: 40S ribosomal protein S24-1 [K02974]
  100499810: uncharacterized protein LOC100499810 [K02975]
  100786842: 40S ribosomal protein S25-2 [K02975]
  100789867: 40S ribosomal protein S25 [K02975]
  548053: 40S ribosomal protein S25 [K02975]
  100305706: uncharacterized protein LOC100305706 [K02976]
  100499862: uncharacterized protein LOC100499862 [K02976]
  100527516: uncharacterized protein LOC100527516 [K02976]
  100781822: 40S ribosomal protein S26-1 [K02976]
  100784958: uncharacterized protein LOC100784958 [K02976]
  100808790: 40S ribosomal protein S26-1 [K02976]
  100811014: 40S ribosomal protein S26-3 [K02976]
  100527579: putative ubiquitin-40S ribosomal protein S27a [K02977]
  100527854: ubiquitin-40S ribosomal protein S27a [K02977]
  100784307: ubiquitin-40S ribosomal protein S27a [K02977]
  100785758: ubiquitin-40S ribosomal protein S27a [K02977]
  100306318: 40S ribosomal protein S27 [K02978]
  100499804: uncharacterized protein LOC100499804 [K02978]
  100776354: 40S ribosomal protein S27-2 [K02978]
  100809054: 40S ribosomal protein S27-2 [K02978]
  106797809: 40S ribosomal protein S27-2 [K02978]
  100306357: 40S ribosomal protein S28 [K02979]
  100788626: 40S ribosomal protein S28 [K02979]
  100790570: 40S ribosomal protein S28 [K02979]
  100811085: 40S ribosomal protein S28 [K02979]
  100818200: 40S ribosomal protein S28 isoform X2 [K02979]
  100305476: 40S ribosomal protein S29 [K02980]
  100775561: 40S ribosomal protein S29 isoform X2 [K02980]
  100790389: 40S ribosomal protein S29 [K02980]
  100817876: 40S ribosomal protein S29 [K02980]
  100784649: 40S ribosomal protein S2-like [K02981]
  100797105: 40S ribosomal protein S2-4 [K02981]
  100809096: 40S ribosomal protein S2-4 [K02981]
  100810363: 40S ribosomal protein S2-4 [K02981]
  100820352: 40S ribosomal protein S2-4 [K02981]
  rps3 (15308549): ribosomal protein S3 [K02982]
  rps3 (3989335): ribosomal protein S3 [K02982]
  100306279: 40S ribosomal protein S30 [K02983]
  100803850: 40S ribosomal protein S30 [K02983]
  100813601: 40S ribosomal protein S30 [K02983]
  121173836: 40S ribosomal protein S30 [K02983]
  100781570: 40S ribosomal protein S3a [K02984]
  100805519: uncharacterized protein LOC100805519 [K02984]
  100808747: uncharacterized protein LOC100808747 [K02984]
  100813273: 40S ribosomal protein S3a [K02984]
  100818730: 40S ribosomal protein S3a [K02984]
  100499737: 40S ribosomal protein S3 [K02985]
  100795045: 40S ribosomal protein S3-3 [K02985]
  100795581: 40S ribosomal protein S3-3 [K02985]
  100799156: 40S ribosomal protein S3-3 isoform X2 [K02985]
  100800747: 40S ribosomal protein S3-3 [K02985]
  100808705: 40S ribosomal protein S3 [K02985]
  rps4 (15308545): ribosomal protein S4 [K02986]
  rps4 (3989263): ribosomal protein S4 [K02986]
  100500000: putative 40S ribosomal protein S4 [K02987]
  100795220: 40S ribosomal protein S4-1 [K02987]
  100801792: 40S ribosomal protein S4 [K02987]
  100811336: 40S ribosomal protein S4-1 [K02987]
  100812132: uncharacterized protein LOC100812132 [K02987]
  547645: 40S ribosomal S4 protein [K02987]
  100787105: 30S ribosomal protein S5 [K02988]
  100800084: uncharacterized protein LOC100800084 [K02988]
  100809192: DNA ligase 1 isoform X1 [K02988]
  100820232: 30S ribosomal protein S5 [K02988]
  100305898: 40S ribosomal protein S5 [K02989]
  100499758: uncharacterized protein LOC100499758 [K02989]
  100803239: 40S ribosomal protein S5 [K02989]
  100815850: 40S ribosomal protein S5-like [K02989]
  100305490: uncharacterized protein LOC100305490 [K02990]
  100305721: uncharacterized protein LOC100305721 [K02990]
  100500072: uncharacterized protein LOC100500072 [K02990]
  100500532: bS6_MRPS6 domain-containing protein [K02990]
  100786559: 40S ribosomal protein S6 [K02991]
  100792949: 40S ribosomal protein S6 [K02991]
  100800507: 40S ribosomal protein S6 [K02991]
  100801194: uncharacterized protein LOC100801194 [K02991]
  100804076: 40S ribosomal protein S6 [K02991]
  100819697: 40S ribosomal protein S6 [K02991]
  RPS6 (547746): ribosomal protein S6 [K02991]
  rps7 (3989343): ribosomal protein S7 [K02992]
  rps7 (3989376): ribosomal protein S7 [K02992]
  100305484: 40S ribosomal protein S7 [K02993]
  100499757: 40S ribosomal protein S7 [K02993]
  100499772: 40S ribosomal protein S7 [K02993]
  100500684: 40S ribosomal protein S7 [K02993]
  100527642: 40S ribosomal protein S7 [K02993]
  100527680: uncharacterized protein LOC100527680 [K02993]
  rps8 (3989332): ribosomal protein S8 [K02994]
  100500112: 40S ribosomal protein S8 [K02995]
  100527325: 40S ribosomal protein S8 [K02995]
  100527664: 40S ribosomal protein S8 [K02995]
  100794937: 40S ribosomal protein S8 [K02995]
  100803006: 40S ribosomal protein S8 [K02995]
  100813170: 40S ribosomal protein S8 [K02995]
  100305975: uncharacterized protein LOC100305975 [K02996]
  100796918: 28S ribosomal protein S9, mitochondrial-like [K02996]
  100797241: 30S ribosomal protein S9, mitochondrial [K02996]
  100811697: 30S ribosomal protein S9 [K02996]
  100305663: putative 40S ribosomal protein S9 [K02997]
  100790098: 40S ribosomal protein S9-2-like [K02997]
  100807649: 40S ribosomal protein S9-2 [K02997]
  100810569: 40S ribosomal protein S9-2 [K02997]
  100786575: 40S ribosomal protein SA [K02998]
  100805318: 40S ribosomal protein SA [K02998]
  100818292: 40S ribosomal protein SA [K02998]
  548014: 40S ribosomal protein SA [K02998]
  100778205: uncharacterized protein LOC100778205 [K14753]
  100819000: receptor for activated C kinase 1B [K14753]
  547868: guanine nucleotide-binding protein subunit beta-like protein [K14753]
  100789553: peptidyl-tRNA hydrolase ICT1, mitochondrial [K15033; EC 3.1.1.29]
  100791217: peptidyl-tRNA hydrolase ICT1, mitochondrial [K15033; EC 3.1.1.29]
  100527021: uncharacterized protein LOC100527021 [K17402]
  100817240: uncharacterized protein LOC100817240 isoform X1 [K17402]
  100786442: uncharacterized protein LOC100786442 [K17408]
  100811097: 28S ribosomal protein S29, mitochondrial-like [K17408]
  100775975: 28S ribosomal protein S33, mitochondrial-like [K17411]
  100788607: uncharacterized protein LOC100788607 [K17411]
  100801934: 28S ribosomal protein S33, mitochondrial-like [K17411]
  100500426: DnaJ-class molecular chaperone with C-terminal Zn finger domain-containing protein [K17413]
  100793641: uncharacterized protein LOC100793641 isoform X3 [K17413]
  100306274: uncharacterized protein LOC100306274 [K17422]
  100790957: 39S ribosomal protein L41-A, mitochondrial-like isoform 1 [K17422]
  100778783: 54S ribosomal protein L51, mitochondrial [K17424]
  100813455: 54S ribosomal protein L51, mitochondrial [K17424]
  100778142: uncharacterized protein LOC100778142 isoform X2 [K17426]
  100779155: uncharacterized protein LOC100779155 isoform X1 [K17426]
  100787337: 39S ribosomal protein L46, mitochondrial-like [K17427]
  100805298: 39S ribosomal protein L46, mitochondrial-like [K17427]
  100807270: 39S ribosomal protein L46, mitochondrial isoform X2 [K17427]
  100500208: ribosomal protein L29 [K17428]
  100812176: uncharacterized protein LOC100812176 [K17428]
  100788686: uncharacterized protein LOC100788686 [K17434]
  100803292: uncharacterized protein LOC100803292 [K17434]
  100499962: putative mitochondrial ribosomal protein L37 [K17435]
  100527927: putative mitochondrial ribosomal protein L37 [K17435]
  100306266: uncharacterized protein LOC100306266 [K19032]
  100783058: 30S ribosomal protein S31, chloroplastic [K19033]
  100805197: 30S ribosomal protein S31, chloroplastic-like [K19033]
  102669664: 30S ribosomal protein S31 [K19033]
  113001441: 30S ribosomal protein S31, mitochondrial [K19033]
  100527016: 50S ribosomal protein 5, chloroplastic-like [K19034]
  100527134: uncharacterized protein LOC100527134 [K19034]
  100805806: 50S ribosomal protein 6, chloroplastic [K19035]
  rrnS (15308557): mitochondrial 18S/15S ribosomal RNA [K26193]
  rrnL (15308569): mitochondrial 26S/21S ribosomal RNA [K26194]
  rrn16 (3989345): chloroplast 16S ribosomal RNA [K26195]
  rrn23 (3989348): chloroplast 23S ribosomal RNA [K26196]
  100797913: protein GAMETE CELL DEFECTIVE 1, mitochondrial isoform X1 [K27351]
  100804430: protein GAMETE CELL DEFECTIVE 1, mitochondrial [K27351]
